Menaquinone biosynthesis in Niabella drilacis

Class: Quinol/quinone metabolism. Proteins placed by automatic annotation (unreviewed entries).

Sub-pathway: menaquinol from 1,4-dihydroxy-2-naphthoate
Step 2 of 2: demethylmenaquinone methyltransferase (EC 2.1.1.163). Genes: menG (SAMN04487894_10269, A0A1G6KSB8)
  a 2-demethylmenaquinol + S-adenosyl-L-methionine = a menaquinol + S-adenosyl-L-homocysteine + H(+) [RHEA:42640]

Not placed at a step:
Member: futalosine hydrolase (EC 3.2.2.26). Genes: mqnB (SAMN04487894_13116, A0A1G7BMH2)
  futalosine + H2O = dehypoxanthine futalosine + hypoxanthine [RHEA:25904]
Member: aminodeoxyfutalosine synthase (EC 2.5.1.120). Genes: mqnE (SAMN04487894_101555, A0A1G6JJD7)
  3-[(1-carboxyvinyl)-oxy]benzoate + S-adenosyl-L-methionine + H2O = 6-amino-6-deoxyfutalosine + hydrogencarbonate + L-methionine + H(+) [RHEA:33075]
Member: 5,8-dihydroxy-2-naphthoate synthase (EC 4.1.99.29). Genes: mqnD (SAMN04487894_13115, A0A1G7BM42)
  cyclic dehypoxanthinylfutalosinate = 1,4-dihydroxy-6-naphthoate + dihydroxyacetone [RHEA:33087]
Member: chorismate dehydratase (EC 4.2.1.151). Genes: mqnA (SAMN04487894_1152, A0A1G6Y8K5)
  chorismate = 3-[(1-carboxyvinyl)-oxy]benzoate + H2O [RHEA:40051]
